# Steroid biosynthesis - Meleagris gallopavo (turkey)
KEGG pathway mgp00100
Organism: Meleagris gallopavo (turkey) (Eukaryotes > Animals > Birds > Galliformes)
Genes are placed on KEGG's reference pathway by orthology. The organism may not use every step.
Class: Metabolism > Lipid metabolism

Cholesterol biosynthesis, FPP => cholesterol (module M00101, complete in this genome):
1) trans,trans-Farnesyl diphosphate => Presqualene diphosphate. 2 trans,trans-Farnesyl diphosphate <=> Diphosphate + Presqualene diphosphate (R00702, EC 2.5.1.21). Catalysed by farnesyl-diphosphate farnesyltransferase: FDFT1 (100545674).
2) Presqualene diphosphate => Squalene. Presqualene diphosphate + NADPH + H+ <=> Diphosphate + Squalene + NADP+ (R02872, EC 2.5.1.21). Catalysed by farnesyl-diphosphate farnesyltransferase: FDFT1.
3) Squalene => (S)-2,3-Epoxysqualene. Squalene + Oxygen + [Reduced NADPH---hemoprotein reductase] <=> (S)-2,3-Epoxysqualene + [Oxidized NADPH---hemoprotein reductase] + H2O (R02874, EC 1.14.14.17). Catalysed by squalene monooxygenase: SQLE (100546703).
4) (S)-2,3-Epoxysqualene <=> Lanosterol (R03199, EC 5.4.99.7). Catalysed by lanosterol synthase: LSS (100544500).
5) Lanosterol => 4,4-Dimethyl-5alpha-cholesta-8,14,24-trien-3beta-ol. Lanosterol + 3 [Reduced NADPH---hemoprotein reductase] + 3 Oxygen <=> 4,4-Dimethyl-5alpha-cholesta-8,14,24-trien-3beta-ol + Formate + 3 [Oxidized NADPH---hemoprotein reductase] + 4 H2O (R05640, EC 1.14.14.154). Catalysed by sterol 14alpha-demethylase: CYP51A1 (100538580).
6) 4,4-Dimethyl-5alpha-cholesta-8,14,24-trien-3beta-ol => 14-Demethyllanosterol. 14-Demethyllanosterol + NADP+ <=> 4,4-Dimethyl-5alpha-cholesta-8,14,24-trien-3beta-ol + NADPH + H+ (R05639, EC 1.3.1.70). Catalysed by Delta14-sterol reductase (lamin-B receptor): LBR (100547254).
7) 14-Demethyllanosterol => 4alpha-Methylzymosterol-4-carboxylate. 14-Demethyllanosterol + 6 Ferrocytochrome b5 + 3 Oxygen + 6 H+ <=> 4alpha-Methylzymosterol-4-carboxylate + 6 Ferricytochrome b5 + 4 H2O (R07509, EC 1.14.18.9). Catalysed by methylsterol monooxygenase: MSMO1 (100550538).
8) 4alpha-Methylzymosterol-4-carboxylate => 3-Keto-4-methylzymosterol. 4alpha-Methylzymosterol-4-carboxylate + NADP+ <=> 3-Keto-4-methylzymosterol + NADPH + H+ + CO2 (R07494, EC 1.1.1.170). Catalysed by sterol-4alpha-carboxylate 3-dehydrogenase (decarboxylating): NSDHL (100544971).
9) 3-Keto-4-methylzymosterol => 4alpha-Methylzymosterol. 3-Keto-4-methylzymosterol + NADPH + H+ <=> 4alpha-Methylzymosterol + NADP+ (R07495, EC 1.1.1.270). Catalysed by 17beta-estradiol 17-dehydrogenase / 3beta-hydroxysteroid 3-dehydrogenase: HSD17B7 (100542640).
10) 4alpha-Methylzymosterol => 4alpha-Carboxy-5alpha-cholesta-8,24-dien-3beta-ol. 4alpha-Methylzymosterol + 6 Ferrocytochrome b5 + 3 Oxygen + 6 H+ <=> 4alpha-Carboxy-5alpha-cholesta-8,24-dien-3beta-ol + 6 Ferricytochrome b5 + 4 H2O (R12403, EC 1.14.18.9). Catalysed by methylsterol monooxygenase: MSMO1.
11) 4alpha-Carboxy-5alpha-cholesta-8,24-dien-3beta-ol => Zymosterone. 4alpha-Carboxy-5alpha-cholesta-8,24-dien-3beta-ol + NADP+ <=> Zymosterone + NADPH + H+ + CO2 (R12404, EC 1.1.1.170). Catalysed by sterol-4alpha-carboxylate 3-dehydrogenase (decarboxylating): NSDHL.
12) Zymosterone => Zymosterol. Zymosterone + NADPH + H+ <=> Zymosterol + NADP+ (R12405, EC 1.1.1.270). Catalysed by 17beta-estradiol 17-dehydrogenase / 3beta-hydroxysteroid 3-dehydrogenase: HSD17B7.
13) Zymosterol <=> 5alpha-Cholest-8-en-3beta-ol. Zymosterol + NADPH + H+ <=> 5alpha-Cholest-8-en-3beta-ol + NADP+ (R07498, EC 1.3.1.72). Catalysed by Delta24-sterol reductase: DHCR24 (100546716).
14) 5alpha-Cholest-8-en-3beta-ol => Lathosterol. Lathosterol <=> 5alpha-Cholest-8-en-3beta-ol (R03353, EC 5.3.3.5). Catalysed by cholestenol Delta-isomerase: EBP (104916040).
15) Lathosterol => 7-Dehydrocholesterol. Lathosterol + 2 Ferrocytochrome b5 + Oxygen + 2 H+ <=> 7-Dehydrocholesterol + 2 Ferricytochrome b5 + 2 H2O (R07215, EC 1.14.19.20). Catalysed by Delta7-sterol 5-desaturase: SC5D (100538497).
16) 7-Dehydrocholesterol => Cholesterol. Cholesterol + NAD+ <=> 7-Dehydrocholesterol + NADH + H+ (R01451, EC 1.3.1.21). Catalysed by 7-dehydrocholesterol reductase: 100550588. Alternatively: Cholesterol + NADP+ <=> 7-Dehydrocholesterol + NADPH + H+ (R01456, EC 1.3.1.21). Catalysed by 7-dehydrocholesterol reductase: 100550588.

Further reactions:
Obtusifoliol => 4alpha-Methyl-5alpha-ergosta-8,14,24(28)-trien-3beta-ol. Obtusifoliol + 3 [Reduced NADPH---hemoprotein reductase] + 3 Oxygen <=> 4alpha-Methyl-5alpha-ergosta-8,14,24(28)-trien-3beta-ol + Formate + 3 [Oxidized NADPH---hemoprotein reductase] + 4 H2O (R05731, EC 1.14.14.154). Catalysed by sterol 14alpha-demethylase: CYP51A1.
4alpha-Methylfecosterol <=> 24-Methylenelophenol (R07484, EC 5.3.3.5). Catalysed by cholestenol Delta-isomerase: EBP.
Delta7-Avenasterol => 5-Dehydroavenasterol. Delta7-Avenasterol + 2 Ferrocytochrome b5 + Oxygen + 2 H+ <=> 5-Dehydroavenasterol + 2 Ferricytochrome b5 + 2 H2O (R07486, EC 1.14.19.20). Catalysed by Delta7-sterol 5-desaturase: SC5D.
5-Dehydroavenasterol <=> Isofucosterol (R07487, EC 1.3.1.21). Catalysed by 7-dehydrocholesterol reductase: 100550588.
Isofucosterol => beta-Sitosterol. Isofucosterol + NADPH + H+ <=> beta-Sitosterol + NADP+ (R07488, EC 1.3.1.-). Catalysed by Delta24-sterol reductase: DHCR24.
Episterol => 5-Dehydroepisterol. Episterol + 2 Ferrocytochrome b5 + Oxygen + 2 H+ <=> 5-Dehydroepisterol + 2 Ferricytochrome b5 + 2 H2O (R07491, EC 1.14.19.20). Catalysed by Delta7-sterol 5-desaturase: SC5D.
5-Dehydroepisterol <=> 24-Methylenecholesterol (R07492, EC 1.3.1.21). Catalysed by 7-dehydrocholesterol reductase: 100550588.
24-Methylenecholesterol => Campesterol. 24-Methylenecholesterol + NADPH + H+ <=> Campesterol + NADP+ (R07493, EC 1.3.1.-). Catalysed by Delta24-sterol reductase: DHCR24.
Vitamin D3 => Calcidiol. Calcidiol + [Oxidized NADPH---hemoprotein reductase] + H2O <=> Vitamin D3 + [Reduced NADPH---hemoprotein reductase] + Oxygen (R03611, EC 1.14.14.24). Catalysed by vitamin D 25-hydroxylase: 100547524, CYP2R1 (104910999).
Episterol => 5,7,24(28)-Ergostatrienol. Episterol + 2 Ferrocytochrome b5 + Oxygen + 2 H+ <=> 5,7,24(28)-Ergostatrienol + 2 Ferricytochrome b5 + 2 H2O (R07505). Catalysed by Delta7-sterol 5-desaturase: SC5D.
24-Methylenecholesterol => 24-epi-Campesterol. 24-Methylenecholesterol + NADPH + H+ <=> 24-epi-Campesterol + NADP+ (R11096, EC 1.3.1.-). Catalysed by Delta24-sterol reductase: DHCR24.
Lanosterol <=> 24,25-Dihydrolanosterol. Lanosterol + NADPH + H+ <=> 24,25-Dihydrolanosterol + NADP+ (R03689, EC 1.3.1.72). Catalysed by Delta24-sterol reductase: DHCR24.
Lanosterol => 4,4-Dimethyl-5alpha-cholesta-8,14,24-trien-3beta-ol. Lanosterol + 6 Reduced ferredoxin + 6 H+ + 3 Oxygen <=> 4,4-Dimethyl-5alpha-cholesta-8,14,24-trien-3beta-ol + Formate + 6 Oxidized ferredoxin + 4 H2O (R12323, EC 1.14.15.36). Catalysed by sterol 14alpha-demethylase: CYP51A1.
14-Demethyllanosterol <=> 4,4-Dimethyl-5alpha-cholesta-8-en-3beta-ol. 14-Demethyllanosterol + NADPH + H+ <=> 4,4-Dimethyl-5alpha-cholesta-8-en-3beta-ol + NADP+ (R07499, EC 1.3.1.72). Catalysed by Delta24-sterol reductase: DHCR24.
Zymosterol <=> 5alpha-Cholesta-7,24-dien-3beta-ol (R04804, EC 5.3.3.5). Catalysed by cholestenol Delta-isomerase: EBP.
7-Dehydrodesmosterol <=> 7-Dehydrocholesterol. 7-Dehydrodesmosterol + NADPH + H+ <=> 7-Dehydrocholesterol + NADP+ (R07507, EC 1.3.1.72). Catalysed by Delta24-sterol reductase: DHCR24.
Lathosterol <=> 5alpha-Cholesta-7,24-dien-3beta-ol. Lathosterol + NADP+ <=> 5alpha-Cholesta-7,24-dien-3beta-ol + NADPH + H+ (R05703, EC 1.3.1.72). Catalysed by Delta24-sterol reductase: DHCR24.
Cholesterol <=> Desmosterol. Cholesterol + NADP+ <=> Desmosterol + H+ + NADPH (R01457, EC 1.3.1.72). Catalysed by Delta24-sterol reductase: DHCR24.
Cholesterol <=> Cholesterol ester. Acyl-CoA + Cholesterol <=> CoA + Cholesterol ester (R01461, EC 2.3.1.26). Catalysed by sterol O-acyltransferase: SOAT1 (100544187).
Cholesterol ester => Cholesterol. Cholesterol ester + H2O <=> Cholesterol + Fatty acid (R01462, EC 3.1.1.13). Catalysed by lysosomal acid lipase/cholesteryl ester hydrolase: LOC100550754 (100550754), LOC100550909 (100550909), LIPA (100551061); bile salt-stimulated lipase: CEL (100539880).
Calcidiol => Secalciferol. Calcidiol + 2 Reduced adrenal ferredoxin + 2 H+ + Oxygen <=> Secalciferol + 2 Oxidized adrenal ferredoxin + H2O (R09516, EC 1.14.15.16). Catalysed by vitamin D3 24-hydroxylase: CYP24A1 (100541378).
Calcitriol => Calcitetrol. Calcitriol + 2 Reduced adrenal ferredoxin + 2 H+ + Oxygen <=> Calcitetrol + 2 Oxidized adrenal ferredoxin + H2O (R09515, EC 1.14.15.16). Catalysed by vitamin D3 24-hydroxylase: CYP24A1.

Modules complete in this genome:
Cholesterol biosynthesis, FPP => cholesterol (M00101)
